EMBL GEMs Winogradskyella jejuensis DSM 25330: Vitamins and Cofactor Biosynthesis
Organism: Winogradskyella jejuensis DSM 25330
3 reactions and 3 genes.
The model file names no subsystems; reactions are grouped by the subsystem or pathway that their identifiers have in BiGG, VMH, KEGG or MetaCyc, so a group may be only a fragment of its pathway.

1. Acyl Carrier Protein Synthase (ACPS), EC 3.6.1.-
   Coenzyme A + H2O -> 2 H+ + Pantetheine 4'-phosphate + Adenosine 3',5'-bisphosphate  (cytosol)
   Genes: WP_073081508.1

2. Oxygen Independent coproporphyrinogen-III oxidase (CPPPGOAN2)
   2 S-Adenosyl-L-methionine + Coproporphyrinogen III + 2 Nicotinamide adenine dinucleotide phosphate - reduced + 2 Ferredoxin (oxidized form 4:2) -> 2 CO2 + 2 5'-Deoxyadenosine + 2 H+ + 2 L-Methionine + 2 Nicotinamide adenine dinucleotide phosphate + Protoporphyrinogen IX + 2 Ferredoxin (reduced form 4:2)  (cytosol)
   Genes: WP_073085140.1

3. Phosphopantothenate-cysteine ligase (PPNCL), EC 6.3.2.5
   D-4'-Phosphopantothenate + CTP + L-Cysteine -> N-((R)-4-Phosphopantothenoyl)-L-cysteine + CDP + H+ + Phosphate  (cytosol)
   Genes: WP_073087563.1

Genes: WP_073081508.1, WP_073085140.1, WP_073087563.1